Organism: Punica granatum
Source: MapMan bin assignment (PLAZA 5.0)

Subgroup 1 (9):
PGR031G0620 PGR031G0658 PGR031G1703 PGR031G2966 PGR042G0841 PGR042G1243 PGR042G1508 PGR042G3146 PGR083G2081

Protein (21):
PGR004G2841, PGR031G0295, PGR083G2738, PGR031G2830, PGR031G1767, PGR142G4337, PGR102G1111, PGR119G0458, PGR042G2843, PGR142G0724, PGR142G0263, PGR031G2171, PGR042G3188, PGR119G2107, PGR102G1154, PGR035G0005, PGR102G0118, PGR031G3003, PGR102G2197, PGR031G2582, PGR083G0720

MapMan bin: Multi-process regulation > calcium-dependent signalling > CBL-CIPK calcium sensor and kinase complex
Identifier: 27.7.6
Parent bin: Multi-process regulation > calcium-dependent signalling
Child terms with annotated genes: Multi-process regulation > calcium-dependent signalling > CBL-CIPK calcium sensor and kinase complex > calcium sensor (CBL) (9); Multi-process regulation > calcium-dependent signalling > CBL-CIPK calcium sensor and kinase complex > CBL-dependent protein kinase (CIPK) (21)
